Biotin metabolism in Vulcanisaeta distributa (strain DSM 14429 / JCM 11212 / NBRC 100878 / IC-017)
Subsystem of Path2Models BMID000000141515, a genome-scale metabolic model of Vulcanisaeta distributa (strain DSM 14429 / JCM 11212 / NBRC 100878 / IC-017). It holds 2 reactions and 5 genes.
The model assigns no subsystems; reactions are grouped by the KEGG pathway of their KEGG reaction, so a group may be only a fragment of its pathway. Arrows are two-way because the pipeline did not curate directions.

1. 3-hydroxyglutaryl-[acp]-methyl-ester:NADP+ oxidoreductase, EC 1.1.1.100
   H(+) + NADPH + 3-Ketoglutaryl-[acp] methyl ester <=> NADP(+) + 3-Hydroxyglutaryl-[acp] methyl ester  (intracellular)
   Genes: VDIS_RS00460 or VDIS_RS07970 or VDIS_RS09455 or VDIS_RS12025 or VDIS_RS12125

2. 3-hydroxypimeloyl-[acp]-methyl-ester:NADP+ oxidoreductase, EC 1.1.1.100
   H(+) + NADPH + 3-Ketopimeloyl-[acp] methyl ester <=> NADP(+) + 3-Hydroxypimeloyl-[acp] methyl ester  (intracellular)
   Genes: VDIS_RS00460 or VDIS_RS07970 or VDIS_RS09455 or VDIS_RS12025 or VDIS_RS12125

Genes: VDIS_RS00460, VDIS_RS07970, VDIS_RS09455, VDIS_RS12025, VDIS_RS12125